# Enterococcus lactis DH9003

Carbohydrate-active enzymes of this genome, by CAZy family (locus or protein name [GenBank protein]).
Taxonomy ID: 357441
Lineage: cellular organisms; Bacteria; Bacillati; Bacillota; Bacilli; Lactobacillales; Enterococcaceae; Enterococcus
Glycoside Hydrolases (GH) in 48 proteins; GlycosylTransferases (GT) in 28 proteins; Polysaccharide Lyases (PL) in 1 proteins; Carbohydrate Esterases (CE) in 4 proteins; Auxiliary Activitys (AA) in 2 proteins; Carbohydrate-Binding Modules (CBM) in 8 proteins

GH1
  K9N64_03335 [UBX37260.1]
  K9N64_00865 (LacG) [UBX35656.1]
  K9N64_13590 [UBX36770.1]
  K9N64_09630 [UBX36033.1]
  K9N64_07435 [UBX37984.1]
  K9N64_14670 [UBX36975.1]
  K9N64_14720 [UBX36984.1]
GH2
  K9N64_12180 [UBX36508.1]
GH3
  K9N64_14680 [UBX36977.1]
GH4
  K9N64_13595 [UBX36771.1]
  K9N64_12580 [UBX36581.1]
GH13
  K9N64_03120 [UBX37221.1]
  K9N64_02700 (TreC) [UBX37142.1]
  K9N64_11335 [UBX36348.1]
GH18+CBM5
  K9N64_14190 [UBX36884.1]
GH23
  K9N64_09735 [UBX36053.1]
  K9N64_05025 [UBX37566.1]
  K9N64_00100 [UBX35561.1]
GH28
  K9N64_06135 [UBX37749.1]
  K9N64_06165 [UBX37753.1]
GH32
  K9N64_03425 [UBX37276.1]
  K9N64_00980 [UBX35675.1]
GH35
  K9N64_06595 [UBX37832.1]
GH36
  K9N64_12185 [UBX38309.1]
GH38
  K9N64_05250 [UBX37608.1]
  K9N64_06045 [UBX37733.1]
GH43
  K9N64_07170 [UBX37935.1]
GH51
  K9N64_07140 [UBX37930.1]
  K9N64_07165 [UBX38275.1]
GH65
  K9N64_02900 [UBX37178.1]
GH73
  K9N64_00330 [UBX35528.1]
  K9N64_02740 [UBX37150.1]
  K9N64_05360 [UBX37626.1]
  K9N64_02240 [UBX35873.1]
  K9N64_10235 [UBX36148.1]
GH73+CBM50
  K9N64_10820 [UBX36256.1]
GH73+CBM50+CBM50+CBM50+CBM50+CBM50+CBM50
  K9N64_05940 [UBX37712.1]
GH78
  K9N64_11205 [UBX38304.1]
GH92
  K9N64_06030 [UBX37730.1]
GH105
  K9N64_03720 [UBX37334.1]
GH125
  K9N64_06040 [UBX37732.1]
GH154
  K9N64_06585 [UBX37830.1]
GH170
  K9N64_10750 [UBX36243.1]
  K9N64_14570 [UBX36957.1]
GHnc
  K9N64_06940 [UBX37892.1]
  K9N64_01885 [UBX35808.1]
  K9N64_08770 [UBX38227.1]
GT2
  K9N64_08945 [UBX35922.1]
  K9N64_03545 [UBX37300.1]
  K9N64_08970 [UBX38285.1]
  K9N64_09555 [UBX36020.1]
  K9N64_15090 [UBX37053.1]
  K9N64_08965 [UBX35926.1]
  K9N64_08875 [UBX38247.1]
  K9N64_08885 [UBX35910.1]
  K9N64_03035 [UBX37205.1]
  K9N64_11305 [UBX36342.1]
GT2+GT2
  K9N64_08935 [UBX35920.1]
GT4
  K9N64_08980 [UBX35928.1]
  K9N64_13465 [UBX36748.1]
  K9N64_13445 [UBX36744.1]
  K9N64_09145 [UBX35959.1]
  K9N64_09150 [UBX35960.1]
GT8
  K9N64_11735 [UBX36426.1]
  K9N64_13430 [UBX36741.1]
  K9N64_11740 [UBX36427.1]
GT28
  K9N64_08395 (MurG) [UBX38159.1]
GT51
  K9N64_06060 [UBX37736.1]
  K9N64_10865 [UBX36265.1]
  K9N64_13655 [UBX36781.1]
GT119
  K9N64_10440 [UBX36188.1]
  K9N64_11570 [UBX36395.1]
  K9N64_15065 [UBX37048.1]
GTnc
  K9N64_08880 [UBX38248.1]
  K9N64_13440 [UBX36743.1]
PL9
  K9N64_15180 [UBX37070.1]
CE4
  K9N64_14035 [UBX36854.1]
CE8
  K9N64_06145 (fragment) [UBX37750.1]
CE9
  K9N64_10175 (NagA) [UBX36136.1]
CE12
  K9N64_06080 [UBX37740.1]
AA10
  K9N64_07615 [UBX38019.1]
  K9N64_09075 [UBX35946.1]
CBM34+GH13
  K9N64_11480 [UBX36377.1]
CBM50
  K9N64_02460 [UBX37098.1]
  K9N64_10140 [UBX36130.1]
  K9N64_10570 [UBX36210.1]
  K9N64_09835 [UBX36073.1]